A KEGG organism pathway
Organism: Nitrosospira multiformis (Prokaryotes > Bacteria > Betaproteobacteria > Nitrosospira)
Projected from a reference pathway through KEGG orthologs, so not all of it need apply to this organism.

[Reactions]
- 4-Methylbenzyl alcohol => p-Tolualdehyde. 4-Methylbenzyl alcohol + NAD+ <=> p-Tolualdehyde + NADH + H+ (R05282, EC 1.1.1.90). Catalysed by aryl-alcohol dehydrogenase: Nmul_A1473.
- 2-Methylbenzyl alcohol => 2-Methylbenzaldehyde. 2-Methylbenzyl alcohol + NAD+ <=> 2-Methylbenzaldehyde + NADH + H+ (R05348, EC 1.1.1.90). Catalysed by aryl-alcohol dehydrogenase: Nmul_A1473.
- 3-Methylbenzyl alcohol => 3-Methylbenzaldehyde. 3-Methylbenzyl alcohol + NAD+ <=> 3-Methylbenzaldehyde + NADH + H+ (R05347, EC 1.1.1.90). Catalysed by aryl-alcohol dehydrogenase: Nmul_A1473.
- 2-Hydroxy-5-methyl-cis,cis-muconate <=> 2-Oxo-5-methyl-cis-muconate (R05389, EC 5.3.2.6). Catalysed by 4-oxalocrotonate tautomerase: Nmul_A1270.

The pathway described above: Xylene degradation - Nitrosospira multiformis
KEGG pathway nmu00622
Class: Metabolism > Xenobiotics biodegradation and metabolism
